Pentose phosphate pathway - Petrimonas mucosa
KEGG pathway pmuc00030
Organism: Petrimonas mucosa (Prokaryotes > Bacteria > Bacteroidota > Petrimonas)
Derived from the reference map by orthology, which does not show that the pathway is active here.
Class: Metabolism > Carbohydrate metabolism

The pentose phosphate pathway is a process of glucose turnover that produces NADPH as reducing equivalents and pentoses as essential parts of nucleotides. There are two different phases in the pathway. One is irreversible oxidative phase in which glucose-6P is converted to ribulose-5P by oxidative decarboxylation, and NADPH is generated. The other is reversible non-oxidative phase in which phosphorylated sugars are interconverted to generate xylulose-5P, ribulose-5P, and ribose-5P. Phosphoribosyl pyrophosphate (PRPP) formed from ribose-5P is an activated compound used in the biosynthesis of histidine and purine/pyrimidine nucleotides. This pathway map also shows the Entner-Doudoroff pathway where 6-P-gluconate is dehydrated and then cleaved into pyruvate and glyceraldehyde-3P.

## Pentose phosphate pathway, oxidative phase, glucose-6P => ribulose-5P (module M00006, complete in this genome)
Step 1: beta-D-Glucose 6-phosphate => D-Glucono-1,5-lactone 6-phosphate. beta-D-Glucose 6-phosphate + NADP+ <=> D-Glucono-1,5-lactone 6-phosphate + NADPH + H+ (R02736, EC 1.1.1.363, 1.1.1.49). Catalysed by glucose-6-phosphate 1-dehydrogenase: zwf (ING2E5A_1284). Alternatively: beta-D-Glucose 6-phosphate + NAD+ <=> D-Glucono-1,5-lactone 6-phosphate + NADH + H+ (R10907, EC 1.1.1.363). Catalysed by glucose-6-phosphate 1-dehydrogenase: zwf.
Step 2: D-Glucono-1,5-lactone 6-phosphate => 6-Phospho-D-gluconate. D-Glucono-1,5-lactone 6-phosphate + H2O <=> 6-Phospho-D-gluconate (R02035, EC 3.1.1.31). Catalysed by 6-phosphogluconolactonase: pgl3 (ING2E5A_1285); 6-phosphogluconolactonase: pgl5 (ING2E5A_1484).
Step 3: 6-Phospho-D-gluconate => D-Ribulose 5-phosphate. 6-Phospho-D-gluconate + NADP+ <=> D-Ribulose 5-phosphate + CO2 + NADPH + H+ (R01528, EC 1.1.1.44). Catalysed by 6-phosphogluconate dehydrogenase: gnd (ING2E5A_0405). Alternatively: 6-Phospho-D-gluconate + NAD+ <=> D-Ribulose 5-phosphate + CO2 + NADH + H+ (R10221, EC 1.1.1.343). Catalysed by 6-phosphogluconate dehydrogenase: gnd.

## Pentose phosphate pathway (Pentose phosphate cycle) (module M00004, partly present)
Step 1: beta-D-Glucose 6-phosphate => D-Glucono-1,5-lactone 6-phosphate. Reaction R02736 (zwf), as in step 1 of module M00006. Alternatively: Reaction R10907 (zwf), as in step 1 of module M00006.
Step 2: D-Glucono-1,5-lactone 6-phosphate => 6-Phospho-D-gluconate. Reaction R02035 (pgl3, pgl5), as in step 2 of module M00006.
Step 3: 6-Phospho-D-gluconate => D-Ribulose 5-phosphate. Reaction R01528 (gnd), as in step 3 of module M00006. Alternatively: Reaction R10221 (gnd), as in step 3 of module M00006.
Step 4: D-Ribulose 5-phosphate <=> D-Xylulose 5-phosphate (R01529, EC 5.1.3.1). Catalysed by ribulose-phosphate 3-epimerase: rpe (ING2E5A_3086).
Step 5: From the product of step 3: D-Ribulose 5-phosphate <=> D-Ribose 5-phosphate. D-Ribose 5-phosphate <=> D-Ribulose 5-phosphate (R01056, EC 5.3.1.6). Catalysed by ribose 5-phosphate isomerase B: rpiB (ING2E5A_1632).
Step 6: D-Ribose 5-phosphate + D-Xylulose 5-phosphate <=> Sedoheptulose 7-phosphate + D-Glyceraldehyde 3-phosphate. Sedoheptulose 7-phosphate + D-Glyceraldehyde 3-phosphate <=> D-Ribose 5-phosphate + D-Xylulose 5-phosphate (R01641, EC 2.2.1.1). Catalysed by transketolase: cbbT (ING2E5A_1631).
Step 7: Sedoheptulose 7-phosphate + D-Glyceraldehyde 3-phosphate <=> D-Erythrose 4-phosphate + D-Fructose 6-phosphate. Reaction R08575. No gene is listed for this step.
Step 8: D-Erythrose 4-phosphate + D-Xylulose 5-phosphate <=> D-Fructose 6-phosphate + D-Glyceraldehyde 3-phosphate. D-Fructose 6-phosphate + D-Glyceraldehyde 3-phosphate <=> D-Erythrose 4-phosphate + D-Xylulose 5-phosphate (R01067, EC 2.2.1.1). Catalysed by transketolase: cbbT.
Step 9: D-Fructose 6-phosphate <=> alpha-D-Glucose 6-phosphate. alpha-D-Glucose 6-phosphate <=> D-Fructose 6-phosphate (R13199, EC 5.3.1.9). Catalysed by glucose-6-phosphate isomerase: pgi (ING2E5A_0843).
Step 10: alpha-D-Glucose 6-phosphate <=> beta-D-Glucose 6-phosphate (R02739, EC 5.3.1.9). Catalysed by glucose-6-phosphate isomerase: pgi.

## Formaldehyde assimilation, ribulose monophosphate pathway (module M00345, partly present)
Step 1: D-Ribulose 5-phosphate + Formaldehyde <=> D-arabino-Hex-3-ulose 6-phosphate. Reaction R05338. No gene is listed for this step.
Step 2: D-arabino-Hex-3-ulose 6-phosphate <=> D-Fructose 6-phosphate. Reaction R05339. No gene is listed for this step.
Step 3: D-Fructose 6-phosphate => D-Fructose 1,6-bisphosphate. ATP + D-Fructose 6-phosphate <=> ADP + D-Fructose 1,6-bisphosphate (R00756, EC 2.7.1.11). Catalysed by 6-phosphofructokinase 1: pfkA2 (ING2E5A_1047); ATP-dependent phosphofructokinase / diphosphate-dependent phosphofructokinase: pfkA3 (ING2E5A_0691).
Step 4: D-Fructose 1,6-bisphosphate <=> D-Glyceraldehyde 3-phosphate. D-Fructose 1,6-bisphosphate <=> Glycerone phosphate + D-Glyceraldehyde 3-phosphate (R01068, EC 4.1.2.13). Catalysed by fructose-bisphosphate aldolase, class II: fba (ING2E5A_1994).

## Further reactions
* 2-Dehydro-3-deoxy-6-phospho-D-gluconate <=> D-Glyceraldehyde 3-phosphate + Pyruvate (R05605, EC 4.1.2.14). Catalysed by 2-dehydro-3-deoxyphosphogluconate aldolase / (4S)-4-hydroxy-2-oxoglutarate aldolase: kdgA (ING2E5A_1294).
* D-Ribose 5-phosphate <=> 5-Phospho-alpha-D-ribose 1-diphosphate. ATP + D-Ribose 5-phosphate <=> AMP + 5-Phospho-alpha-D-ribose 1-diphosphate (R01049, EC 2.7.6.1). Catalysed by ribose-phosphate pyrophosphokinase: prs (ING2E5A_1872).
* 2-Dehydro-3-deoxy-D-gluconate => 2-Dehydro-3-deoxy-6-phospho-D-gluconate. ATP + 2-Dehydro-3-deoxy-D-gluconate <=> ADP + 2-Dehydro-3-deoxy-6-phospho-D-gluconate (R01541, EC 2.7.1.45). Catalysed by 2-dehydro-3-deoxygluconokinase: kdgK1 (ING2E5A_0404), kdgK3 (ING2E5A_1295).
* D-Fructose 6-phosphate <=> D-Fructose 1,6-bisphosphate. Diphosphate + D-Fructose 6-phosphate <=> Orthophosphate + D-Fructose 1,6-bisphosphate (R00764, EC 2.7.1.90). Catalysed by diphosphate-dependent phosphofructokinase: pfp (ING2E5A_2443); ATP-dependent phosphofructokinase / diphosphate-dependent phosphofructokinase: pfkA3.
* alpha-D-Glucose 6-phosphate <=> beta-D-Fructose 6-phosphate (R02740, EC 5.3.1.9). Catalysed by glucose-6-phosphate isomerase: pgi.
* D-Glycerate => 2-Phospho-D-glycerate. D-Glycerate + ATP <=> 2-Phospho-D-glycerate + ADP (R08572, EC 2.7.1.165). Catalysed by glycerate 2-kinase: gck (ING2E5A_1141).
* D-Glucono-1,5-lactone => D-Gluconic acid. D-Glucono-1,5-lactone + H2O <=> D-Gluconic acid (R01519, EC 3.1.1.17). Catalysed by gluconolactonase: gnl (ING2E5A_0045).
* D-Ribose <=> D-Ribose 5-phosphate. ATP + D-Ribose <=> ADP + D-Ribose 5-phosphate (R01051, EC 2.7.1.15). Catalysed by ribokinase: rbsK (ING2E5A_0886).
* alpha-D-Ribose 1-phosphate <=> D-Ribose 5-phosphate (R01057, EC 5.4.2.2). Catalysed by phosphoglucomutase: pgcA (ING2E5A_1222).
* 2-Deoxy-D-ribose 5-phosphate <=> D-Glyceraldehyde 3-phosphate. 2-Deoxy-D-ribose 5-phosphate <=> D-Glyceraldehyde 3-phosphate + Acetaldehyde (R01066, EC 4.1.2.4). Catalysed by deoxyribose-phosphate aldolase: ING2E5A_0256.
* Deoxyribose <=> 2-Deoxy-D-ribose 5-phosphate. 2-Deoxy-D-ribose 5-phosphate + ADP <=> Deoxyribose + ATP (R02750, EC 2.7.1.15). Catalysed by ribokinase: rbsK.

## Modules complete in this genome
* PRPP biosynthesis, ribose-5P => PRPP (M00005)
* Pentose phosphate pathway, oxidative phase, glucose-6P => ribulose-5P (M00006)
